Organism: Quercus lobata
Source: MapMan bin assignment (PLAZA 5.0)

Genes assigned to this bin (1):
- LOC115981245 (las1-like family protein)

MapMan bin: Protein biosynthesis > ribosome biogenesis > rRNA biosynthesis > ITS2 rRNA removal > pre-rRNA cleavage factor (LAS1)
Identifier: 17.1.1.9.1
Parent bin: Protein biosynthesis > ribosome biogenesis > rRNA biosynthesis > ITS2 rRNA removal
